Urea cycle in Priestia aryabhattai

Class: Nitrogen metabolism. Proteins placed by automatic annotation (unreviewed entries).

Sub-pathway: L-ornithine and urea from L-arginine
Step 1 of 1: arginase (EC 3.5.3.1). Genes: HNP21_004129 (A0A7W3NDJ2), HNP21_005885 (A0A7W3NH22)
  L-arginine + H2O = urea + L-ornithine [RHEA:20569]
